Organism: Caballeronia humi. Proteins placed by automatic annotation (unreviewed entries).

Sub-pathway: L-kynurenine from L-tryptophan
Step 1 of 2: tryptophan 2,3-dioxygenase (EC 1.13.11.11). Genes: kynA (AWB65_00250, A0A158EV65)
  L-tryptophan + O2 = N-formyl-L-kynurenine [RHEA:24536]
Step 2 of 2: arylformamidase (EC 3.5.1.9). Genes: kynB (AWB65_00248, A0A158EV26)
  N-formyl-L-kynurenine + H2O = L-kynurenine + formate + H(+) [RHEA:13009]

Pathway: L-tryptophan degradation via kynurenine pathway (amino-acid degradation) in Caballeronia humi.
